MapMan bin: Protein biosynthesis > ribosome biogenesis > rRNA biosynthesis > post-transcriptional rRNA modification > methylation > rRNA adenosine dimethylase (PFC)
Species: Physcomitrium patens
Database: MapMan bin assignment (PLAZA 5.0)
Identifier: 17.1.1.2.1.3
Parent bin: Protein biosynthesis > ribosome biogenesis > rRNA biosynthesis > post-transcriptional rRNA modification > methylation

Genes assigned to this bin (1):
- LOC112287269 (ribosomal RNA small subunit methyltransferase, chloroplastic)
